superpathway of coenzyme A biosynthesis II (plants)

Organism: Zea mays
Source: CornCyc table of 20230103 (computationally predicted pathway/genome database)

Steps:
[β-alanine biosynthesis II]
1. coenzyme A + propanoate + ATP => propanoyl-CoA + diphosphate + AMP (EC 6.2.1.17; PROPIONATE--COA-LIGASE-RXN)
   enzyme: propanoate:CoA ligase (AMP-forming), encoded by Zm00001eb311650
2. propanoyl-CoA + an oxidized electron-transfer flavoprotein + H+ => acryloyl-CoA + a reduced electron-transfer flavoprotein (EC 1.3.8.1; PROPCOASYN-RXN)
   no enzyme is linked to this step in the database
3. acryloyl-CoA + H2O <=> 3-hydroxypropanoyl-CoA (EC 4.2.1.116; RXN-6383)
   no enzyme is linked to this step in the database
4. 3-hydroxypropanoyl-CoA + H2O => H+ + 3-hydroxypropanoate + coenzyme A (EC 3.1.2.4; RXN-6384)
   no enzyme is linked to this step in the database
5. 3-hydroxypropanoate + NAD+ => 3-oxopropanoate + NADH + H+ (EC 1.1.1.59; 3-HYDROXYPROPIONATE-DEHYDROGENASE-RXN)
   no enzyme is linked to this step in the database
6. 3-oxopropanoate + L-alanine => β-alanine + pyruvate (EC 2.6.1.18; 2.6.1.18-RXN)
   no enzyme is linked to this step in the database
[phosphopantothenate biosynthesis I]
7. a 5,10-methylenetetrahydrofolate + 3-methyl-2-oxobutanoate + H2O => 2-dehydropantoate + a tetrahydrofolate (EC 2.1.2.11; 3-CH3-2-OXOBUTANOATE-OH-CH3-XFER-RXN)
   enzyme: 3-methyl-2-oxobutanoate hydroxymethyltransferase, encoded by Zm00001eb339000
8. 2-dehydropantoate + NADPH + H+ => (R)-pantoate + NADP+ (EC 1.1.1.169; 2-DEHYDROPANTOATE-REDUCT-RXN)
   no enzyme is linked to this step in the database
9. β-alanine + (R)-pantoate + ATP => H+ + (R)-pantothenate + diphosphate + AMP (EC 6.3.2.1; PANTOATE-BETA-ALANINE-LIG-RXN)
   enzyme: pantothenate synthetase, encoded by Zm00001eb064670
10. (R)-pantothenate + ATP => H+ + (R)-4'-phosphopantothenate + ADP (EC 2.7.1.33; PANTOTHENATE-KIN-RXN)
   enzyme: pantothenate kinase, encoded by Zm00001eb319630, Zm00001eb373580

Genes (5): Zm00001eb311650, Zm00001eb339000, Zm00001eb064670, Zm00001eb319630, Zm00001eb373580

Identifier: PWY-4221
Sub-pathways: coenzyme A biosynthesis I (bacteria)

Summary (from the reference record of this pathway):
General Background Coenzyme A (CoA) is a cofactor of ubiquitous occurrence in plants, bacteria, and animals needed in a large number of enzymatic reactions central to intermediary metabolism, including the oxidation of fatty acids, carbohydrates, and amino acids. Coenzyme A is the common acyl carrier in prokaryotic and eukaryotic cells required for a multitude of reactions for both biosynthetic and degradative pathways amongst others forming derivatives that are key intermediates in energy metabolism [PMID 16415216]. Pantothenate (vitamin B5) is the universal precursor for the synthesis of the 4'-phosphopantetheine moiety of CoA and of acyl carrier proteins. Only plants and microorganisms can synthesize pantothenate de novo. In contrast to the bacterial biosynthesis of pantothenate (phosphopantothenate biosynthesis I), plant pathways for pantothenate formation are incomplete. Coenzyme A (CoA), derived from pantothenate is a cofactor of ubiquitous occurrence in plants, bacteria and animals needed in a large number of enzymatic reactions central to intermediary metabolism, including the oxidation of fatty acids, carbohydrates, and amino acids. About This Pathway Feeding studies in Pisum sativum leaf discs support the existence of a similar biosynthesis pathway of pantothenate via pantoate: when fed with [14C]valine, the radiolabel was incorporated into α-oxoisovalerate, oxopantoate and pantoate. The last enzyme of the pathway: pantothenate synthetase catalyzes the formation of pantothenate from pantoate and β-alanine. The origin of plant β-alanine is uncertain but appears to be different from that of bacteria which synthesize it from L-aspartate. Instead plants seem to produce β-alanine from a variety of other sources, like polyamines, uracil and propionate (see β-alanine biosynthesis II). The biosynthesis of CoA is carried out from pantothenate in five enzymatic steps. All of the enzymes involved have been recently identified in Arabidopsis thaliana and the metabolic sequence confirmed in vitro by combining the recombinant enzymes [PMID 12860978]. Pantothenate kinase, the enzyme catalyzing the first step, phosphorylates 4'-phosphopantothenate to 4'-phosphopantothenate followed by the addition of cysteine resulting in the formation of (R)-4'-phospho-N-pantothenoylcysteine (PPC). PPC is decarboxylated in the next reaction to 4'-phosphopantetheine and then in two successive reactions converted to CoA by the enzymatic action of 4'-phosphopantetheine adenylyltransferase and dephospho-CoA kinase [PMID 12860978] [PMID 12614618]. The reactions in the biosynthetic route towards CoA parallel the reaction sequence obtained in bacteria but differ regarding the functionality of the involved enzymes. In plants every step is catalyzed by single monofunctional enzymes, whereas in bacteria and mammals bifunctional enzymes are employed [PMID 16415216].
